Pathway: Carbon fixation in photosynthetic organisms - Torulaspora delbrueckii
KEGG pathway tdl00710
Organism: Torulaspora delbrueckii (Eukaryotes > Fungi > Ascomycetes > Saccharomycetes)
The steps and any description are KEGG's general ones. This genome's genes are matched to them by orthology.
Class: Metabolism > Energy metabolism

[Reductive pentose phosphate cycle (Calvin cycle) (module M00165, partly present)]
Step 1: CO2 + D-Ribulose 1,5-bisphosphate => 3-Phospho-D-glycerate. Reaction R00024. No gene is listed for this step.
Step 2: 3-Phospho-D-glycerate => 3-Phospho-D-glyceroyl phosphate. ATP + 3-Phospho-D-glycerate <=> ADP + 3-Phospho-D-glyceroyl phosphate (R01512, EC 2.7.2.3). Catalysed by phosphoglycerate kinase: TDEL0B05750 (TDEL_0B05750).
Step 3: 3-Phospho-D-glyceroyl phosphate => D-Glyceraldehyde 3-phosphate. D-Glyceraldehyde 3-phosphate + Orthophosphate + NAD+ <=> 3-Phospho-D-glyceroyl phosphate + NADH + H+ (R01061, EC 1.2.1.12). Catalysed by glyceraldehyde 3-phosphate dehydrogenase (phosphorylating): TDEL0E04750 (TDEL_0E04750).
Step 4: D-Glyceraldehyde 3-phosphate <=> Glycerone phosphate (R01015, EC 5.3.1.1). Catalysed by triosephosphate isomerase (TIM): TDEL0D03380 (TDEL_0D03380).
Step 5: D-Glyceraldehyde 3-phosphate + Glycerone phosphate => D-Fructose 1,6-bisphosphate. D-Fructose 1,6-bisphosphate <=> Glycerone phosphate + D-Glyceraldehyde 3-phosphate (R01068, EC 4.1.2.13). Catalysed by fructose-bisphosphate aldolase, class II: TDEL0B06660 (TDEL_0B06660).
Step 6: D-Fructose 1,6-bisphosphate => D-Fructose 6-phosphate. D-Fructose 1,6-bisphosphate + H2O <=> D-Fructose 6-phosphate + Orthophosphate (R00762, EC 3.1.3.11). Catalysed by fructose-1,6-bisphosphatase I: TDEL0E01450 (TDEL_0E01450).
Step 7: D-Fructose 6-phosphate + D-Glyceraldehyde 3-phosphate <=> D-Erythrose 4-phosphate + D-Xylulose 5-phosphate (R01067, EC 2.2.1.1). Catalysed by transketolase: TDEL0C05140 (TDEL_0C05140).
Step 8: D-Erythrose 4-phosphate + Glycerone phosphate => Sedoheptulose 1,7-bisphosphate. Sedoheptulose 1,7-bisphosphate <=> Glycerone phosphate + D-Erythrose 4-phosphate (R01829, EC 4.1.2.13). Catalysed by fructose-bisphosphate aldolase, class II: TDEL0B06660.
Step 9: From the product of step 7: D-Erythrose 4-phosphate + D-Fructose 6-phosphate => Sedoheptulose 7-phosphate + D-Glyceraldehyde 3-phosphate. Sedoheptulose 7-phosphate + D-Glyceraldehyde 3-phosphate <=> D-Erythrose 4-phosphate + D-Fructose 6-phosphate (R08575, EC 2.2.1.2). Catalysed by transaldolase: TDEL0E01870 (TDEL_0E01870).
Step 10: From the product of step 8: Sedoheptulose 1,7-bisphosphate => Sedoheptulose 7-phosphate. Reaction R01845. No gene is listed for this step.
Step 11: Sedoheptulose 7-phosphate + D-Glyceraldehyde 3-phosphate <=> D-Ribose 5-phosphate + D-Xylulose 5-phosphate (R01641, EC 2.2.1.1). Catalysed by transketolase: TDEL0C05140.
Step 12: D-Ribose 5-phosphate <=> D-Ribulose 5-phosphate (R01056, EC 5.3.1.6). Catalysed by ribose 5-phosphate isomerase A: TDEL0F01420 (TDEL_0F01420).
Step 13: From the product of step 11: D-Xylulose 5-phosphate => D-Ribulose 5-phosphate. D-Ribulose 5-phosphate <=> D-Xylulose 5-phosphate (R01529, EC 5.1.3.1). Catalysed by ribulose-phosphate 3-epimerase: TDEL0H01160 (TDEL_0H01160).
Step 14: D-Ribulose 5-phosphate => D-Ribulose 1,5-bisphosphate. Reaction R01523. No gene is listed for this step.

[C4-dicarboxylic acid cycle, phosphoenolpyruvate carboxykinase type (module M00170, partly present)]
Step 1: Phosphoenolpyruvate => Oxaloacetate. Reaction R00345. No gene is listed for this step.
Step 2: Oxaloacetate <=> L-Aspartate. L-Aspartate + 2-Oxoglutarate <=> Oxaloacetate + L-Glutamate (R00355, EC 2.6.1.1). Catalysed by aspartate aminotransferase, cytoplasmic: TDEL0A01940 (TDEL_0A01940); aspartate aminotransferase, mitochondrial: TDEL0A02510 (TDEL_0A02510).
Step 3: L-Aspartate <=> Oxaloacetate. Reaction R00355 (TDEL0A01940, TDEL0A02510), as in step 2 of module M00170.
Step 4: Oxaloacetate => Phosphoenolpyruvate. ATP + Oxaloacetate <=> ADP + Phosphoenolpyruvate + CO2 (R00341, EC 4.1.1.49). Catalysed by phosphoenolpyruvate carboxykinase (ATP): TDEL0B02120 (TDEL_0B02120).

[Further reactions]
Oxaloacetate => (S)-Malate. (S)-Malate + NAD+ <=> Oxaloacetate + NADH + H+ (R00342, EC 1.1.1.37). Catalysed by malate dehydrogenase: TDEL0G03230 (TDEL_0G03230), TDEL0B07350 (TDEL_0B07350), TDEL0E00560 (TDEL_0E00560).
Pyruvate <=> L-Alanine. L-Alanine + 2-Oxoglutarate <=> Pyruvate + L-Glutamate (R00258, EC 2.6.1.2). Catalysed by alanine transaminase: TDEL0F03900 (TDEL_0F03900).
